Coenzyme metabolism > biotin biosynthesis > bifunctional diaminopelargonic acid (DAPA) aminotransferase and dethiobiotin synthetase
Physcomitrium patens, MapMan bin assignment (MapMan store resource 542)

Identifier: 7.6.2
Parent bin: Coenzyme metabolism > biotin biosynthesis

Genes assigned to this bin (1):
- pp3c17_24020v3.1
